Glycolysis in Candidatus Criblamydia sequanensis CRIB-18

Class: Carbohydrate degradation. Proteins placed by automatic annotation (unreviewed entries).

Sub-pathway: D-glyceraldehyde 3-phosphate and glycerone phosphate from D-glucose
Step 2 of 4: glucose-6-phosphate isomerase (EC 5.3.1.9). Genes: pgi (CSEC_2262, A0A090D3A0)
  alpha-D-glucose 6-phosphate = beta-D-fructose 6-phosphate [RHEA:11816]
Step 3 of 4: diphosphate--fructose-6-phosphate 1-phosphotransferase (EC 2.7.1.90). Genes: pfkA (CSEC_0788, A0A090CYI0)
  beta-D-fructose 6-phosphate + diphosphate = beta-D-fructose 1,6-bisphosphate + phosphate + H(+) [RHEA:13613]

Sub-pathway: D-glyceraldehyde 3-phosphate from glycerone phosphate
Step 1 of 1: triose-phosphate isomerase (EC 5.3.1.1). Genes: tpiA (CSEC_2393, A0A090E3T0)
  D-glyceraldehyde 3-phosphate = dihydroxyacetone phosphate [RHEA:18585]

Sub-pathway: pyruvate from D-glyceraldehyde 3-phosphate
Step 2 of 5: phosphoglycerate kinase (EC 2.7.2.3). Genes: pgk (CSEC_1953, A0A090D2N2)
  (2R)-3-phosphoglycerate + ATP = (2R)-3-phospho-glyceroyl phosphate + ADP [RHEA:14801]
Step 3 of 5: phosphoglycerate mutase (2,3-diphosphoglycerate-dependent) (EC 5.4.2.11); phosphoglycerate mutase (2,3-diphosphoglycerate-independent) (EC 5.4.2.12). Genes: gpmA (CSEC_1820, A0A090E1L2)
  (2R)-2-phosphoglycerate = (2R)-3-phosphoglycerate [RHEA:15901]
Step 4 of 5: phosphopyruvate hydratase (EC 4.2.1.11). Genes: eno (CSEC_1710, A0A090CZI2)
  (2R)-2-phosphoglycerate = phosphoenolpyruvate + H2O [RHEA:10164]
Step 5 of 5: pyruvate kinase (EC 2.7.1.40). Genes: pyk (CSEC_1045, A0A090CYZ7)
  pyruvate + ATP = phosphoenolpyruvate + ADP + H(+) [RHEA:18157]
